A KEGG organism pathway
Organism: Acinonyx jubatus (cheetah) (Eukaryotes > Animals > Mammals > Carnivora)
Derived from the reference map by orthology, which does not show that the pathway is active here.

[Interactions and regulation (reference wiring, genes placed by orthology)]
* [Protein]-N(epsilon)-(carboxymethyl)lysine/[Protein]-N(epsilon)-(carboxyethyl)lysine/[Protein]-pyrraline activates OLR1 and AGER.
* AGER indirectly activates Hydrogen peroxide/Superoxide.
* AGER indirectly activates the complex of RAC1 + NOX1/CYBB + 113604395 [CYBA] + NCF1 + NCF2 + NCF4.
* The complex of RAC1 + NOX1/CYBB + 113604395 [CYBA] + NCF1 + NCF2 + NCF4 activates Hydrogen peroxide/Superoxide.
* Hydrogen peroxide/Superoxide indirectly activates SRC.
* SRC activates RAC1, CDC42/106972835 [CDC42] and HRAS/KRAS/NRAS.
* SRC indirectly activates JAK2.
* JAK2 activates STAT3 by phosphorylation.
* HRAS/KRAS/NRAS activates MAPK3/MAPK1 and MAPK14 group (MAPK14, MAPK13, MAPK12, MAPK11).
* MAPK14 group indirectly activates NFKB1/RELA.
* NFKB1/RELA represses expression of NOS3 and BCL2.
* NFKB1/RELA activates SELE, SELP, ICAM1, VCAM1, 106987562 [CCL2], CXCL8, MMP1/MMP9/106976485 [MMP3], FAS, IL1B, IL6 and TNF.
* MAPK3/MAPK1 indirectly activates NFKB1/RELA.
* CDC42/106972835 [CDC42] activates MAP2K4/MAP2K7 and MAP2K3/MAP2K6.
* MAP2K3/MAP2K6 activates MAPK14 group by phosphorylation.
* MAP2K4/MAP2K7 activates MAPK9/MAPK10/MAPK8 by phosphorylation.
* MAPK9/MAPK10/MAPK8 activates FOS/JUN by phosphorylation.
* FOS/JUN induces expression of 106987562 [CCL2], ICAM1 and CXCL8.
* RAC1 activates MAP2K4/MAP2K7 and MAP2K3/MAP2K6.
* OLR1 activates ROCK2.
* OLR1 binds ARHGEF1.
* OLR1 indirectly activates MAPK9/MAPK10/MAPK8, PRKCA and the complex of RAC1 + NOX1/CYBB + 113604395 [CYBA] + NCF1 + NCF2 + NCF4.
* ARHGEF1 activates MMP1 and RHOA.
* MMP1 activates RHOA.
* RHOA activates ROCK2.
* ROCK2 inhibits NOS3 by phosphorylation.
* PRKCA indirectly activates POU2F1/POU2F3/POU2F2.
* POU2F1/POU2F3/POU2F2 induces expression of OLR1, CD40 and CD40LG.
* POU2F1/POU2F3/POU2F2 represses expression of 106979443 [CYP1A1]/106974984 [CYP2J].
* MAPK9/MAPK10/MAPK8 indirectly inhibits SOD2.
* PIK3CA group (PIK3CA, PIK3CB, PIK3CD, PIK3R2, PIK3R3, PIK3R1) activates Phosphatidylinositol-3,4,5-trisphosphate.
* Phosphatidylinositol-3,4,5-trisphosphate activates AKT3/AKT2/AKT1.
* AKT3/AKT2/AKT1 activates BCL2L1 and BCL2.
* AKT3/AKT2/AKT1 activates NOS3 by phosphorylation.
* AKT3/AKT2/AKT1 inhibits BAX and BAD by phosphorylation.
* HSPD1 group (HSPD1, HSPA8, HSPA2, HSPA4, HSP90AB1, HSP90AA1, HSP90B1, 106968192 [groEL], 106969436 [HSPA1_6_8], 106977935 [HSPA1_6_8], 106983502 [HSPA1_6_8], 106983975 [HSPA1_6_8], 128315663 [HSPA1_6_8]) activates TLR2.
* TLR2 activates the complex of MYD88 + TIRAP.
* NCF1 indirectly activates Hydrogen peroxide/Superoxide.
* 106974490 [LBP]/106974502 [LBP] binds CD14.
* CD14 activates TLR4.
* TLR4 activates the complex of MYD88 + TIRAP and TICAM2.
* TICAM2 activates TICAM1.
* TICAM1 activates the complex of TRAF3 + MIB1/MIB2.
* The complex of TRAF3 + MIB1/MIB2 activates TANK.
* TANK activates the complex of TBK1 + IKBKE.
* The complex of TBK1 + IKBKE activates IRF7 and IRF3 by phosphorylation.
* IRF7 induces expression of IFNB1 group (IFNB1, 106971015 [IFNA], 106971043 [IFNA], 106971134 [IFNA], 106989747 [IFNA], 128312015 [IFNA], 128312017 [IFNA], 128312193 [IFNA]).
* IRF3 induces expression of IFNB1 group.
* LY96 binds TLR4.
* MYD88 activates the complex of IRAK1 + TRAF6 + IRAK4.
* TRAF6 activates the complex of MAP3K7 + TAB1 + TAB2.
* MAP3K7 activates CHUK/IKBKB/IKBKG, MAP2K3/MAP2K6 and MAP2K4/MAP2K7 by phosphorylation.
* CHUK/IKBKB/IKBKG phosphorylates NFKBIA.
* NFKB1/RELA induces expression of SELE, SELP, ICAM1, VCAM1, 106987562 [CCL2], CXCL8, MMP1/MMP9/106976485 [MMP3], FAS, IL1B, IL6 and TNF.
* CD36 binds LYN.
* LYN activates PTK2 and VAV1/VAV3/VAV2.
* VAV1/VAV3/VAV2 activates RAC1.
* RAC1 activates the complex of NOX1/CYBB + 113604395 [CYBA] + NCF1 + NCF2 + NCF4.
* The complex of PPARG + RXRA/RXRB/RXRG induces expression of CD36 and PPARG.
* TLR2/TLR4/TLR6 activates the complex of MYD88 + TIRAP.
* TLR2/TLR4/TLR6 indirectly activates MAPK3/MAPK1.
* MAPK3/MAPK1 indirectly activates RAP1A/RAP1B.
* RAP1A/RAP1B activates RAC1.
* OLR1 indirectly activates the complex of NOX1/CYBB + 113604395 [CYBA] + NCF1 + NCF2 + NCF4.
* 113604395 [CYBA] activates Hydrogen peroxide/Superoxide.
* Hydrogen peroxide/Superoxide indirectly activates NFKB1/RELA.
* NFKB1/RELA induces expression of CCL5, 113599163 [CXCL1_2_3]/113599166 [CXCL1_2_3], IL12A/IL12B, NLRP3, IL18 and OLR1.
* MYD88 activates the complex of IRAK1 + TRAF6 + IRAK4.
* Calcium cation activates CAMK2B group (CAMK2B, CAMK2G, CAMK2D, CAMK2A).
* CAMK2B group indirectly activates Hydrogen peroxide.
* TRAF6 activates the complex of MAP3K7 + TAB1 + TAB2.
* The complex of MAP3K7 + TAB1 + TAB2 activates CHUK/IKBKB/IKBKG by phosphorylation.
* NFKBIA dissociates from NFKB1/RELA.
* HSPA5 inhibits ATF6, EIF2AK3 and ERN1.
* ERN1 activates TRAF2.
* TRAF2 activates MAP3K7, MAP3K5 and XBP1.
* MAP3K5 activates MAPK9/MAPK10/MAPK8 by phosphorylation.
* MAP3K7 indirectly activates NFKB1/RELA.
* EIF2AK3 activates EIF2S1.
* EIF2S1 activates ATF4.
* ATF4 induces expression of DDIT3.
* DDIT3 induces expression of ERO1A.
* ERO1A indirectly activates ITPR1.
* NLRP3 binds 106979088 [PYCARD].
* TNFSF10 activates 106982854 [TNFRSF10A_B].
* 106982854 [TNFRSF10A_B] indirectly activates CASP8.
* CASP8 activates BID, 106983648 [CASP6], CASP3 and CASP7.
* VLDLR activates PIK3CA group.
* Phosphatidylinositol-3,4,5-trisphosphate activates PDPK1 and PLCB2 group (PLCB2, PLCB4, PLCB1, PLCB3, PLCG1).
* PLCB2 group activates D-myo-Inositol 1,4,5-trisphosphate.
* PDPK1 activates AKT3/AKT2/AKT1.
* AKT3/AKT2/AKT1 inhibits GSK3B by phosphorylation.
* GSK3B inhibits NFATC1/NFATC2/NFATC3 by phosphorylation.
* Calcium cation binds CALM3 group (CALM3, CALM2, CALML4, CALML6, CALM1, 106988135 [CALM], 106988136 [CALM]).
* CALM3 group activates PPP3CB group (PPP3CB, PPP3CC, PPP3CA, PPP3R1, PPP3R2).
* PPP3CB group activates NFATC1/NFATC2/NFATC3 by dephosphorylation.
* TNF activates TNFRSF1A.
* TNFRSF1A indirectly activates CASP8.
* FASLG activates FAS.
* FAS indirectly activates CASP8.
* OLR1 indirectly inhibits BCL2.
* OLR1 indirectly induces expression of BAX.
* BCL2 inhibits BAX.
* 106973875 [CYC] group (106973875 [CYC], 106982840 [CYC], 106986613 [CYC], 128316364 [CYC]) activates CASP9.
* 106973875 [CYC] group binds APAF1.
* CASP9 activates 106983648 [CASP6], CASP3 and CASP7.

[Genes]
* PIK3CA (106973880): phosphatidylinositol 4,5-bisphosphate 3-kinase catalytic subunit alpha isoform [K00922; EC 2.7.1.153]
* PIK3CB (106984265): phosphatidylinositol 4,5-bisphosphate 3-kinase catalytic subunit beta isoform isoform X1 [K00922; EC 2.7.1.153]
* PIK3CD (106984896): phosphatidylinositol 4,5-bisphosphate 3-kinase catalytic subunit delta isoform isoform X1 [K00922; EC 2.7.1.153]
* PLCG1 (106974495): 1-phosphatidylinositol 4,5-bisphosphate phosphodiesterase gamma-1 isoform X1 [K01116; EC 3.1.4.11]
* MMP1 (106976487): interstitial collagenase [K01388; EC 3.4.24.7]
* 106976485: stromelysin-1 [K01394; EC 3.4.24.17]
* MMP9 (106969010): matrix metalloproteinase-9 isoform X1 [K01403; EC 3.4.24.35]
* APAF1 (106973746): apoptotic protease-activating factor [K02084]
* BAD (106981699): Bcl-2-antagonist of cell death [K02158]
* BAX (106988699): apoptosis regulator BAX [K02159]
* BCL2 (106985187): apoptosis regulator Bcl-2 [K02161]
* CALM3 (106973635): calmodulin-3 [K02183]
* CALM2 (106977221): calmodulin-2 [K02183]
* CALML4 (106980445): LOW QUALITY PROTEIN: calmodulin-like protein 4 [K02183]
* CALML6 (106984637): calmodulin-like protein 6 isoform X1 [K02183]
* CALM1 (106987911): calmodulin-1 [K02183]
* 106988135: calmodulin-like [K02183]
* 106988136: calmodulin-like protein 3 [K02183]
* CASP3 (106979326): caspase-3 isoform X3 [K02187; EC 3.4.22.56]
* NFKB1 (106984704): nuclear factor NF-kappa-B p105 subunit [K02580]
* PIK3R2 (106969150): phosphatidylinositol 3-kinase regulatory subunit beta [K02649]
* PIK3R3 (106973297): LOW QUALITY PROTEIN: phosphatidylinositol 3-kinase regulatory subunit gamma [K02649]
* PIK3R1 (106976917): phosphatidylinositol 3-kinase regulatory subunit alpha isoform X2 [K02649]
* PRKCA (106975306): protein kinase C alpha type isoform X1 [K02677; EC 2.7.11.13]
* HRAS (106987957): GTPase HRas isoform X1 [K02833]
* GSK3B (106968274): glycogen synthase kinase-3 beta isoform X2 [K03083; EC 2.7.11.26]
* TNF (106983958): tumor necrosis factor superfamily, member 2 [K03156]
* TNFRSF1A (106965450): tumor necrosis factor receptor superfamily member 1A [K03158]
* CD40 (106968979): tumor necrosis factor receptor superfamily member 5 [K03160]
* CD40LG (106985488): CD40 ligand [K03161]
* TRAF2 (106989490): TNF receptor-associated factor 2 isoform X1 [K03173; EC 2.3.2.27]
* TRAF3 (106975974): TNF receptor-associated factor 3 [K03174]
* TRAF6 (106976941): TNF receptor-associated factor 6 [K03175; EC 2.3.2.27]
* EIF2S1 (106971552): eukaryotic translation initiation factor 2 subunit 1 [K03237]
* 106969436: LOW QUALITY PROTEIN: heat shock cognate 71 kDa protein-like [K03283]
* HSPA8 (106976665): heat shock cognate 71 kDa protein [K03283]
* 106977935: LOW QUALITY PROTEIN: heat shock cognate 71 kDa protein-like [K03283]
* 106983502: heat shock 70 kDa protein 1 [K03283]
* 106983975: heat shock 70 kDa protein 1-like [K03283]
* 128315663: heat shock 70 kDa protein 1 [K03283]
* 106968192: 60 kDa heat shock protein, mitochondrial-like [K04077; EC 5.6.1.7]
* HSPD1 (106979987): 60 kDa heat shock protein, mitochondrial [K04077; EC 5.6.1.7]
* HSP90AB1 (106974012): heat shock protein HSP 90-beta [K04079]
* HSP90AA1 (106975969): heat shock protein HSP 90-alpha [K04079]
* PPP3CB (106970974): serine/threonine-protein phosphatase 2B catalytic subunit beta isoform isoform X1 [K04348; EC 3.1.3.16]
* PPP3CC (106981120): serine/threonine-protein phosphatase 2B catalytic subunit gamma isoform isoform X1 [K04348; EC 3.1.3.16]
* PPP3CA (106982482): protein phosphatase 3 catalytic subunit alpha isoform X1 [K04348; EC 3.1.3.16]
* RAP1A (106969628): Ras-related protein Rap-1A [K04353]
* MAPK3 (106969232): mitogen-activated protein kinase 3 isoform X2 [K04371; EC 2.7.11.24]
* MAPK1 (106990008): mitogen-activated protein kinase 1 [K04371; EC 2.7.11.24]
* ATF4 (106979942): cyclic AMP-dependent transcription factor ATF-4 [K04374]
* FOS (106974355): protein c-Fos [K04379]
* FASLG (106979842): tumor necrosis factor ligand superfamily member 6 [K04389]
* FAS (106980953): tumor necrosis factor receptor superfamily member 6 [K04390]
* CD14 (106967599): monocyte differentiation antigen CD14 [K04391]
* RAC1 (106982604): ras-related C3 botulinum toxin substrate 1 isoform X2 [K04392]
* 106972835: cell division control protein 42 homolog [K04393]
* CDC42 (106977652): cell division control protein 42 homolog isoform X1 [K04393]
* 106983648: caspase-6 isoform X1 [K04396; EC 3.4.22.59]
* CASP7 (106974123): caspase-7 [K04397; EC 3.4.22.60]
* CASP8 (106987995): caspase-8 [K04398; EC 3.4.22.61]
* CASP9 (106975594): caspase-9 isoform X1 [K04399; EC 3.4.22.62]
* TAB1 (106981055): TAK1-binding protein 1 [K04403]
* TAB2 (106987183): TAK1-binding protein 2 [K04404]
* MAP3K5 (106983673): mitogen-activated protein kinase kinase kinase 5 isoform X1 [K04426; EC 2.7.11.25]
* MAP3K7 (106983077): mitogen-activated protein kinase kinase kinase 7 isoform X1 [K04427; EC 2.7.11.25]
* MAP2K4 (106986552): dual specificity mitogen-activated protein kinase kinase 4 isoform X1 [K04430; EC 2.7.12.2]
* MAP2K7 (106970785): dual specificity mitogen-activated protein kinase kinase 7 isoform X1 [K04431; EC 2.7.12.2]
* MAP2K3 (106981449): dual specificity mitogen-activated protein kinase kinase 3 [K04432; EC 2.7.12.2]
* MAP2K6 (106988444): dual specificity mitogen-activated protein kinase kinase 6 isoform X1 [K04433; EC 2.7.12.2]
* MAPK9 (106969894): mitogen-activated protein kinase 9 isoform X1 [K04440; EC 2.7.11.24]
* MAPK10 (106970668): mitogen-activated protein kinase 10 isoform X3 [K04440; EC 2.7.11.24]
* MAPK8 (106989581): mitogen-activated protein kinase 8 isoform X1 [K04440; EC 2.7.11.24]
* MAPK14 (106972759): mitogen-activated protein kinase 14 isoform X1 [K04441; EC 2.7.11.24]
* MAPK13 (106972806): mitogen-activated protein kinase 13 isoform X1 [K04441; EC 2.7.11.24]
* MAPK12 (106987636): mitogen-activated protein kinase 12 isoform X1 [K04441; EC 2.7.11.24]
* MAPK11 (106987637): mitogen-activated protein kinase 11 isoform X1 [K04441; EC 2.7.11.24]
* NFATC1 (106977679): nuclear factor of activated T-cells, cytoplasmic 1 [K04446]
* JAK2 (106968145): tyrosine-protein kinase JAK2 isoform X1 [K04447; EC 2.7.10.2]
* JUN (106974986): transcription factor AP-1 [K04448]
* TP53 (106972437): tumor protein p53 [K04451]
* DDIT3 (106975861): DNA damage-inducible transcript 3 protein [K04452]
* AKT3 (106975558): RAC-gamma serine/threonine-protein kinase isoform X2 [K04456; EC 2.7.11.1]
* AKT2 (106979622): RAC-beta serine/threonine-protein kinase isoform X1 [K04456; EC 2.7.11.1]
* AKT1 (106985046): RAC-alpha serine/threonine-protein kinase [K04456; EC 2.7.11.1]
* CHUK (106966935): inhibitor of nuclear factor kappa-B kinase subunit alpha isoform X1 [K04467; EC 2.7.11.10]
* RHOA (106979239): transforming protein RhoA [K04513]
* CAMK2B (106968235): calcium/calmodulin-dependent protein kinase type II subunit beta isoform X1 [K04515; EC 2.7.11.17]
* CAMK2G (106970983): calcium/calmodulin-dependent protein kinase type II subunit gamma isoform X1 [K04515; EC 2.7.11.17]
* CAMK2D (106977318): calcium/calmodulin-dependent protein kinase type II subunit delta isoform X1 [K04515; EC 2.7.11.17]
* CAMK2A (106985400): calcium/calmodulin-dependent protein kinase type II subunit alpha isoform X1 [K04515; EC 2.7.11.17]
* IL1B (106976013): interleukin 1 beta [K04519]
* SOD2 (106965977): superoxide dismutase [Mn], mitochondrial [K04564; EC 1.15.1.1]
* BCL2L1 (106986010): Bcl-2-like 1 (apoptosis regulator Bcl-X) [K04570]
* STAT3 (106972608): signal transducer and activator of transcription 3 isoform X1 [K04692]
* TNFSF10 (106990055): tumor necrosis factor ligand superfamily member 10 [K04721]
* 106982854: tumor necrosis factor receptor superfamily member 10A/B [K04722]
* BID (106968455): BH3 interacting domain death agonist [K04726]
* MYD88 (106966692): myeloid differentiation primary response protein MyD88 [K04729]
* IRAK1 (113597389): interleukin-1 receptor-associated kinase 1 isoform X1 [K04730; EC 2.7.11.1]
* IRAK4 (106978292): interleukin-1 receptor-associated kinase 4 isoform X1 [K04733; EC 2.7.11.1]
* NFKBIA (106965509): NF-kappa-B inhibitor alpha [K04734]
* RELA (106971136): transcription factor p65 [K04735]
* ITPR1 (106978946): inositol 1,4,5-triphosphate receptor type 1 [K04958]
* 106974490: lipopolysaccharide-binding protein-like isoform X1 [K05399]
* 106974502: lipopolysaccharide-binding protein isoform X1 [K05399]
* LY96 (106968368): lymphocyte antigen 96 [K05400]
* TIRAP (106974926): toll-interleukin 1 receptor (TIR) domain-containing adaptor protein [K05403]
* IL6 (106982277): interleukin 6 [K05405]
* IL12A (106969467): interleukin 12A [K05406]
* TICAM2 (106978930): TIR domain-containing adapter molecule 2 [K05409]
* TBK1 (106981360): serine/threonine-protein kinase TBK1 isoform X1 [K05410; EC 2.7.11.10]
* IRF3 (106983140): interferon regulatory factor 3 isoform X3 [K05411]
* 106971015: interferon alpha [K05414]
* 106971043: interferon alpha [K05414]
* 106971134: interferon alpha [K05414]
* 106989747: interferon alpha [K05414]
* 128312015: interferon alpha [K05414]
* 128312017: interferon alpha [K05414]
* 128312193: interferon alpha [K05414]
* IFNB1 (106971145): interferon beta [K05415]
* IL12B (106967679): interleukin 12B [K05425]
* IL18 (106986372): interleukin 18 [K05482]
* 113599163: growth-regulated alpha protein-like [K05505]
* 113599166: growth-regulated alpha protein-like isoform X2 [K05505]
* NFE2L2 (106988161): nuclear factor erythroid 2-related factor 2 [K05638]
* ABCA1 (106979364): ATP-binding cassette, subfamily A (ABC1), member 1 [K05641]
* ABCG1 (106985694): ATP-binding cassette, subfamily G (WHITE), member 1 [K05679]
* SRC (106974507): proto-oncogene tyrosine-protein kinase Src isoform X1 [K05704; EC 2.7.10.2]
* PTK2 (106984404): focal adhesion kinase 1 isoform X6 [K05725; EC 2.7.10.2]
* VAV1 (106970805): guanine nucleotide exchange factor VAV [K05730]
* VAV3 (106974247): guanine nucleotide exchange factor VAV [K05730]
* VAV2 (106988256): guanine nucleotide exchange factor VAV [K05730]
* TICAM1 (113596324): toll-like receptor adapter molecule 1 [K05842]
* LYN (106982528): tyrosine-protein kinase Lyn isoform X3 [K05854; EC 2.7.10.2]
* PLCB2 (106968579): 1-phosphatidylinositol 4,5-bisphosphate phosphodiesterase beta-2 isoform X1 [K05858; EC 3.1.4.11]
* PLCB4 (106976431): 1-phosphatidylinositol 4,5-bisphosphate phosphodiesterase beta-4 isoform X1 [K05858; EC 3.1.4.11]
* PLCB1 (106976432): 1-phosphatidylinositol 4,5-bisphosphate phosphodiesterase beta-1 isoform X1 [K05858; EC 3.1.4.11]
* PLCB3 (106981698): 1-phosphatidylinositol 4,5-bisphosphate phosphodiesterase beta-3 isoform X1 [K05858; EC 3.1.4.11]
* CD36 (106982490): platelet glycoprotein 4 [K06259]
* PPP3R1 (106967692): serine/threonine-protein phosphatase 2B regulatory subunit [K06268]
* PPP3R2 (106972076): serine/threonine-protein phosphatase 2B regulatory subunit [K06268]
* PDPK1 (106978772): 3-phosphoinositide-dependent protein kinase 1 isoform X5 [K06276; EC 2.7.11.1]
* ICAM1 (106980319): intercellular adhesion molecule 1 isoform X1 [K06490]
* SELE (106966232): E-selectin [K06494]
* SELP (106966205): P-selectin isoform X2 [K06496]
* VCAM1 (106976416): vascular cell adhesion protein 1 isoform X1 [K06527]
* IKBKB (106990012): inhibitor of nuclear factor kappa-B kinase subunit beta isoform X1 [K07209; EC 2.7.11.10]
* IKBKG (106988817): inhibitor of nuclear factor kappa-B kinase subunit gamma [K07210]
* IKBKE (106972924): inhibitor of nuclear factor kappa-B kinase subunit epsilon isoform X1 [K07211; EC 2.7.11.10]
* 106979443: cytochrome P450 1A1 [K07408; EC 1.14.14.1]
* 106974984: cytochrome P450 2J2 [K07418; EC 1.14.14.1, 1.14.14.73, 1.14.14.74, 1.14.14.75]
* KRAS (106968778): GTPase KRas isoform X1 [K07827]
* NRAS (106969596): GTPase NRas [K07828]
* RAP1B (106966345): ras-related protein Rap-1b [K07836]
* NOX1 (106983528): LOW QUALITY PROTEIN: NADPH oxidase 1 [K08008]
* 113604395: cytochrome b-245 light chain [K08009]
* NCF2 (106975923): neutrophil cytosol factor 2 isoform X1 [K08010]
* NCF1 (106977527): neutrophil cytosol factor 1 isoform X1 [K08011]
* NCF4 (106981033): neutrophil cytosol factor 4 isoform X1 [K08012]
* RXRA (106988254): retinoic acid receptor RXR-alpha isoform X1 [K08524]
* RXRB (106976118): retinoic acid receptor RXR-beta isoform X1 [K08525]
* RXRG (106965571): retinoic acid receptor RXR-gamma isoform X1 [K08526]
* PPARG (106977134): peroxisome proliferator-activated receptor gamma isoform X1 [K08530]
* 106973875: cytochrome c [K08738]
* 106982840: cytochrome c [K08738]
* 106986613: cytochrome c [K08738]
* 128316364: cytochrome c [K08738]
* APOA1 (106966535): apolipoprotein A-I [K08757]
* APOA4 (106966541): apolipoprotein A-IV [K08760]
* OLR1 (106965719): oxidized low-density lipoprotein receptor 1 [K08763]
* ERN1 (106978670): serine/threonine-protein kinase/endoribonuclease IRE1 isoform X1 [K08852; EC 2.7.11.1, 3.1.26.-]
* EIF2AK3 (106978143): eukaryotic translation initiation factor 2-alpha kinase 3 isoform X1 [K08860; EC 2.7.11.1]
* XBP1 (106985439): LOW QUALITY PROTEIN: X-box-binding protein 1 [K09027]
* ATF6 (106986766): cyclic AMP-dependent transcription factor ATF-6 alpha [K09054]
* POU2F1 (106966245): POU domain, class 2, transcription factor 1 isoform X1 [K09364]
* POU2F3 (106974763): POU domain, class 2, transcription factor 3 isoform X1 [K09364]
* POU2F2 (106987695): POU domain, class 2, transcription factor 2 isoform X1 [K09364]
* IRF7 (106988905): interferon regulatory factor 7 [K09447]
* HSP90B1 (106971910): endoplasmin [K09487]
* HSPA4 (106970683): heat shock 70kDa protein 4 [K09489]
* HSPA5 (106965381): endoplasmic reticulum chaperone BiP [K09490; EC 5.6.1.10]
* CXCL8 (106982166): interleukin 8 [K10030]
* TLR2 (106982476): toll-like receptor 2 [K10159]
* TLR4 (106977278): toll-like receptor 4 isoform X1 [K10160]
* TLR6 (106982324): LOW QUALITY PROTEIN: toll-like receptor 6 [K10169]
* MIB1 (106970025): E3 ubiquitin-protein ligase MIB1 [K10645; EC 2.3.2.27]
* MIB2 (106988764): E3 ubiquitin-protein ligase MIB2 isoform X1 [K10645; EC 2.3.2.27]
* ERO1A (106981936): ERO1-like protein alpha [K10950; EC 1.8.4.-]
* ARHGEF1 (106987699): rho guanine nucleotide exchange factor 1 isoform X2 [K12330]
* LDLR (106983922): low-density lipoprotein receptor [K12473]
* CCL5 (106980412): C-C motif chemokine 5 [K12499]
* TANK (106984620): TRAF family member-associated NF-kappa-B activator [K12650]
* 106979088: apoptosis-associated speck-like protein containing a CARD [K12799]
* NLRP3 (106966765): NACHT, LRR and PYD domains-containing protein 3 [K12800]
* NOS3 (106969560): nitric oxide synthase, endothelial isoform X1 [K13242; EC 1.14.13.39]
* APOB (106976937): apolipoprotein B-100 [K14462]
* 106987562: C-C motif chemokine 2 [K14624]
* NFATC2 (106980384): nuclear factor of activated T-cells, cytoplasmic 2 [K17332]
* NFATC3 (106971949): nuclear factor of activated T-cells, cytoplasmic 3 [K17333]
* ROCK2 (106977263): rho-associated protein kinase 2 isoform X1 [K17388; EC 2.7.11.39]
* AGER (106983491): receptor for advanced glycosylation end products [K19722]
* VLDLR (106968171): very low-density lipoprotein receptor isoform X1 [K20053]
* CYBB (106982016): cytochrome b-245 heavy chain [K21421; EC 1.-.-.-]
* HSPA2 (106971332): heat shock-related 70 kDa protein 2 [K26598]

This pathway is Lipid and atherosclerosis - Acinonyx jubatus (cheetah).
KEGG pathway aju05417
Class: Human Diseases > Cardiovascular disease

Atherosclerosis is a chronic inflammatory disease marked by a narrowing of the arteries from lipid-rich plaques present within the walls of arterial blood vessels. It represents the root cause of the majority of cardiovascular diseases (CVDs) and their complications, including conditions such as coronary artery disease, myocardial infarction and stroke.  An elevated level of low density lipoprotein (LDL) cholesterol constitutes a major risk factor for genesis of atherosclerosis. LDL can accumulate within the blood vessel wall and undergo modification by oxidation. Oxidized LDL (oxLDL) leads to endothelial dysfunction leading to expression of adhesion molecules and recruitment of monocyte in subendothelial space. The monocytes proliferate, differentiate into macrophages, and take up the lipoproteins, forming cholesterol-engorged "foam cells." With the time, the foam cells die, leaving a 'necrotic core' of crystalline cholesterol and cell debris. Smooth muscle cells proliferate and migrate into the region, laying down a protective cap over the lesion. Lectin-like oxidized low-density lipoprotein receptor-1 (LOX-1), which mediates the recognition and internalization of oxLDL, is involved in all of these events critical in the pathogenesis of atherosclerosis.
